# Protein export - Gavialis gangeticus (Gharial)
KEGG pathway ggn03060
Organism: Gavialis gangeticus (Gharial) (Eukaryotes > Animals > Reptiles > Crocodylia)
Genes are placed on KEGG's reference pathway by orthology. The organism may not use every step.
Class: Genetic Information Processing > Folding, sorting and degradation

## Genes
* SRP54 (109298668): signal recognition particle 54 kDa protein [K03106; EC 3.6.5.4]
* SEC61A1 (109289061): protein transport protein Sec61 subunit alpha [K10956]
* SEC61A2 (109292220): protein transport protein Sec61 subunit alpha isoform X1 [K10956]
* SEC61B (109291920): protein transport protein Sec61 subunit beta [K09481]
* SEC61G (109291891): protein transport protein Sec61 subunit gamma isoform X1 [K07342]
* SEC62 (109287965): translocation protein SEC62 [K12275]
* SEC63 (109299712): translocation protein SEC63 homolog [K09540]
* HSPA5 (109293094): 78 kDa glucose-regulated protein [K09490; EC 5.6.1.10]
* SRP9 (109296898): signal recognition particle 9 kDa protein [K03109]
* SRP14 (109298730): signal recognition particle 14 kDa protein [K03104]
* SRP72 (109301257): signal recognition particle subunit SRP72 [K03108]
* SRP68 (109287874): signal recognition particle subunit SRP68 [K03107]
* SRP19 (109297487): signal recognition particle 19 kDa protein [K03105]
* SRPRA (109291809): signal recognition particle receptor subunit alpha [K13431]
* GET4 (109294308): Golgi to ER traffic protein 4 homolog [K23387]
* SGTA (109294956): small glutamine-rich tetratricopeptide repeat-containing protein alpha [K16365]
* GET1 (109302618): tail-anchored protein insertion receptor WRB isoform X1 [K22384]
* SPCS1 (109289225): signal peptidase complex subunit 1 [K12946; EC 3.4.-.-]
* SPCS2 (109295922): signal peptidase complex subunit 2 [K12947; EC 3.4.-.-]
* SPCS3 (109300916): signal peptidase complex subunit 3 [K12948; EC 3.4.-.-]
* SEC11A (109288801): signal peptidase complex catalytic subunit SEC11A isoform X1 [K13280; EC 3.4.21.89]
* SEC11C (109298027): signal peptidase complex catalytic subunit SEC11C [K13280; EC 3.4.21.89]
* IMMP1L (109299038): mitochondrial inner membrane protease subunit 1 isoform X1 [K09647; EC 3.4.21.-]
* IMMP2L (109295628): mitochondrial inner membrane protease subunit 2 [K09648; EC 3.4.21.-]
